KBase model GCF_000524555.1: Phenylalanine, tyrosine and tryptophan biosynthesis
Organism: Mesomycoplasma bovoculi M165/69
4 reactions.
The model file names no subsystems; reactions are grouped by the subsystem or pathway that their identifiers have in BiGG, VMH, KEGG or MetaCyc, so a group may be only a fragment of its pathway.

- H2O + Phosphoenolpyruvate + D-Erythrose4-phosphate -> Phosphate + DAHP in the cytosol. Phosphoenolpyruvate:D-erythrose-4-phosphate C-(1-carboxyvinyl)transferase (phosphate hydrolysing, 2-carboxy-2-oxoethyl-forming) (EC 2.5.1.54, 4.1.2.15), no gene assigned.
- DAHP -> Phosphate + 5-Dehydroquinate in the cytosol. 2-Dehydro-3-deoxy-D-arabino-heptonate 7-phosphate phosphate-lyase (cyclyzing) (EC 4.2.3.4), no gene assigned.
- 5-Dehydroquinate -> H2O + 3-Dehydroshikimate in the cytosol. 3-Dehydroquinate hydro-lyase (EC 4.2.1.10), no gene assigned.
- 3-Dehydroshikimate -> H2O + Protocatechuate in the cytosol. 3-Dehydroshikimate hydro-lyase (EC 4.2.1.118), no gene assigned.